3-deoxy-D-manno-octulosonate biosynthesis in Proteus myxofaciens ATCC 19692

Class: Carbohydrate biosynthesis. Proteins placed by automatic annotation (unreviewed entries).

Sub-pathway: 3-deoxy-D-manno-octulosonate from D-ribulose 5-phosphate
Step 2 of 3: 3-deoxy-8-phosphooctulonate synthase (EC 2.5.1.55). Genes: kdsA (M983_0199, A0A198GP67)
  D-arabinose 5-phosphate + phosphoenolpyruvate + H2O = 3-deoxy-alpha-D-manno-2-octulosonate-8-phosphate + phosphate [RHEA:14053]
Step 3 of 3: 3-deoxy-manno-octulosonate-8-phosphatase (EC 3.1.3.45). Genes: M983_2167 (A0A198FMN4)
  3-deoxy-alpha-D-manno-2-octulosonate-8-phosphate + H2O = 3-deoxy-alpha-D-manno-oct-2-ulosonate + phosphate [RHEA:11500]
